Exchange and demand reactions in Lysobacter defluvii IMMIB APB 9 DSM 18482
Subsystem of EMBL GEMs Lysobacter defluvii IMMIB APB 9 DSM 18482, a genome-scale metabolic model of Lysobacter defluvii IMMIB APB 9 DSM 18482. It holds 121 reactions.

Boundary reactions, extracellular space, both ways: (R)-Propane-1,2-diol; D-Glucose; H2O; H+; 2-Phosphoglycolate; L-Leucine; 4-Aminobenzoate; 4-Hydroxybenzaldehyde; 4-Hydroxybenzoate; L-Alanine; Chloride; L-alanine-D-glutamate-meso-2,6-diaminoheptanedioate-D-alanine; 6-Phospho-D-gluconate; Dextrin; Acetaldehyde; Acetate; Phosphate; Adenosine; Ammonium; Adenine; L-Malate; L-Asparagine; L-Cysteine; D-Alanine; Glycine; L-Serine; L-Threonine; Allantoin; N-Acetyl-D-glucosamine(anhydrous)N-Acetylmuramic acid; D Arabinose; Fe3+; Ornithine; Arsenite; Arsenate; Potassium; L-Proline; Methanol; Butyrate (n-C4:0); Benzaldehyde; Benzoate; Calcium; Citrate; L-Citrulline; Magnesium; Mn2+; Co2+; Zinc; Succinate; Formate; Cold adapted KDO(2)-lipid (A); CO2; Cu2+; O2; Cytidine; Deoxyadenosine; Decanoate (n-C10:0); Deoxycytidine; Dodecanoate (n-C12:0); Deoxyuridine; Hexadecanoate (n-C16:0); Hexadecenoate (n-C16:1); Octadecanoate (n-C18:0); Octadecenoate (n-C18:1); Tetradecanoate (n-C14:0); Ethanolamine; Ethanol; H2; Fe2+; Enterochelin; Fe-enterobactin; D-Fructose; D-Glucose 1-phosphate; Glycerophosphoserine; D-Gluconate; D-Glucuronate; Glycine betaine; Glycerol; Guanine; Hydrogen sulfide; 4-Hydroxyphenylacetate; Hypoxanthine; Isobutyrate; KDO(2)-lipid IV(A); KDO(2)-lipid (A); L-Lactate; Maltoheptaose; D-Mannose 1-phosphate; Undecaprenyl-diphospho-N-acetylmuramoyl-(N-acetylglucosamine)-L-ala-D-glu-meso-2,6-diaminopimeloyl-D-ala-D-ala; Nitrous oxide; NMN; Nitrite; N Ribosylnicotinamide C11H15N2O5; Nitrate; Nitric oxide; Uridine; Undecaprenyl diphosphate galactose-rhamnose-mannose-abequose-acetyl; Octanoate (n-C8:0); (R)-Pantothenate; Propionate (n-C3:0); Putrescine; Pyridoxine; Pyruvate; Sulfate; L-Valine; Ribitol; Spermidine; Salmochelin-S4-Fe-III; Salmochelin-S4; Sulfite; Sulfur; Sucrose; D-tartrate; Thymidine; Toluene; Thiosulfate; Tetradecenoate (n-C14:1).

Boundary reactions, cytosol, leaves the system: 2-Octaprenyl-6-hydroxyphenol; 4-Hydroxy-benzyl alcohol; 5'-deoxyribose; Heme O; Lipoate (protein bound).